Carbohydrate metabolism > starch metabolism > degradation > hydrolysis and phosphorolysis > amylase activities
Daucus carota, MapMan bin assignment (PLAZA 5.0)

Identifier: 3.2.3.3.1
Parent bin: Carbohydrate metabolism > starch metabolism > degradation > hydrolysis and phosphorolysis
Child terms with annotated genes: Carbohydrate metabolism > starch metabolism > degradation > hydrolysis and phosphorolysis > amylase activities > alpha amylase (5); Carbohydrate metabolism > starch metabolism > degradation > hydrolysis and phosphorolysis > amylase activities > beta amylase (7)

Carbohydrate metabolism > starch metabolism > degradation > hydrolysis and phosphorolysis > amylase activities > alpha amylase (5):
DCAR_016745, DCAR_023865, DCAR_024593, DCAR_025428, DCAR_027388

Carbohydrate metabolism > starch metabolism > degradation > hydrolysis and phosphorolysis > amylase activities > beta amylase (7):
DCAR_005594 DCAR_008311 DCAR_021196 DCAR_022607 DCAR_024303 DCAR_024613 DCAR_025191
